# Bacterial secretion system - Streptomyces hundungensis
KEGG pathway shun03070
Organism: Streptomyces hundungensis (Prokaryotes > Bacteria > Actinomycetota > Streptomyces)
The steps and any description are KEGG's general ones. This genome's genes are matched to them by orthology.
Class: Environmental Information Processing > Membrane transport

Genes
DWB77_06236: hypothetical protein [K03072]
DWB77_06237: hypothetical protein [K03074]
secE (DWB77_03238): Protein translocase subunit SecE [K03073]
secG (DWB77_05799): putative protein-export membrane protein SecG [K03075]
secY (DWB77_03198): Protein translocase subunit SecY [K03076]
DWB77_06235: hypothetical protein [K03210]
yidC_1 (DWB77_03908): Membrane protein insertase YidC [K03217]
yidC_2 (DWB77_04834): Membrane protein insertase YidC [K03217]
secA (DWB77_04681): Protein translocase subunit SecA [K03070; EC 7.4.2.8]
ftsY (DWB77_02298): Signal recognition particle receptor FtsY [K03110]
ffh (DWB77_02292): Signal recognition particle protein [K03106; EC 3.6.5.4]
tatA_1 (DWB77_04179): Sec-independent protein translocase protein TatA [K03116]
tatA_2 (DWB77_06121): Sec-independent protein translocase protein TatA [K03116]
tatB (DWB77_02766): Sec-independent protein translocase protein TatB [K03117]
tatC (DWB77_06122): Sec-independent protein translocase protein TatC [K03118]
